L-proline degradation into L-glutamate in Pygocentrus nattereri

Class: Amino-acid degradation. Proteins placed by automatic annotation (unreviewed entries).

Sub-pathway: L-glutamate from L-proline
Step 2 of 2: L-glutamate gamma-semialdehyde dehydrogenase (EC 1.2.1.88). Genes: ALDH4A1 (A0A3B4ENF6)
  L-glutamate 5-semialdehyde + NAD(+) + H2O = L-glutamate + NADH + 2 H(+) [RHEA:30235]
